# Biotin metabolism - Candidatus Gullanella endobia
KEGG pathway ged00780
Organism: Candidatus Gullanella endobia (Prokaryotes > Bacteria > Enterobacteria > Gullanella)
The steps and any description are KEGG's general ones. This genome's genes are matched to them by orthology.
Class: Metabolism > Metabolism of cofactors and vitamins

Pimeloyl-ACP biosynthesis, BioC-BioH pathway, malonyl-ACP => pimeloyl-ACP (module M00572, partly present)
1. Malonyl-[acyl-carrier protein] => Malonyl-[acp] methyl ester. Reaction R09543. No gene is listed for this step.
2. Malonyl-[acp] methyl ester => 3-Ketoglutaryl-[acp] methyl ester. Malonyl-[acp] methyl ester + Malonyl-[acyl-carrier protein] <=> 3-Ketoglutaryl-[acp] methyl ester + CO2 + Acyl-carrier protein (R10115, EC 2.3.1.41). Catalysed by 3-oxoacyl-[acyl-carrier-protein] synthase I: fabB (FVIR_GE00191).
3. 3-Ketoglutaryl-[acp] methyl ester => 3-Hydroxyglutaryl-[acp] methyl ester. 3-Ketoglutaryl-[acp] methyl ester + NADPH + H+ <=> 3-Hydroxyglutaryl-[acp] methyl ester + NADP+ (R10116, EC 1.1.1.100). Catalysed by 3-oxoacyl-[acyl-carrier protein] reductase: fabG (FVIR_GE00465).
4. 3-Hydroxyglutaryl-[acp] methyl ester => Enoylglutaryl-[acp] methyl ester. 3-Hydroxyglutaryl-[acp] methyl ester <=> Enoylglutaryl-[acp] methyl ester + H2O (R10117, EC 4.2.1.59). Catalysed by 3-hydroxyacyl-[acyl-carrier-protein] dehydratase: fabZ (FVIR_GE00068).
5. Enoylglutaryl-[acp] methyl ester => Glutaryl-[acp] methyl ester. Enoylglutaryl-[acp] methyl ester + NADPH + H+ <=> Glutaryl-[acp] methyl ester + NADP+ (R10118, EC 1.3.1.10). Catalysed by enoyl-[acyl-carrier protein] reductase I: fabI (FVIR_GE00158).
6. Glutaryl-[acp] methyl ester => 3-Ketopimeloyl-[acp] methyl ester. Glutaryl-[acp] methyl ester + Malonyl-[acyl-carrier protein] <=> 3-Ketopimeloyl-[acp] methyl ester + CO2 + Acyl-carrier protein (R10119, EC 2.3.1.41). Catalysed by 3-oxoacyl-[acyl-carrier-protein] synthase I: fabB.
7. 3-Ketopimeloyl-[acp] methyl ester => 3-Hydroxypimeloyl-[acp] methyl ester. 3-Ketopimeloyl-[acp] methyl ester + NADPH + H+ <=> 3-Hydroxypimeloyl-[acp] methyl ester + NADP+ (R10120, EC 1.1.1.100). Catalysed by 3-oxoacyl-[acyl-carrier protein] reductase: fabG.
8. 3-Hydroxypimeloyl-[acp] methyl ester => Enoylpimeloyl-[acp] methyl ester. 3-Hydroxypimeloyl-[acp] methyl ester <=> Enoylpimeloyl-[acp] methyl ester + H2O (R10121, EC 4.2.1.59). Catalysed by 3-hydroxyacyl-[acyl-carrier-protein] dehydratase: fabZ.
9. Enoylpimeloyl-[acp] methyl ester => Pimeloyl-[acyl-carrier protein] methyl ester. Enoylpimeloyl-[acp] methyl ester + NADPH + H+ <=> Pimeloyl-[acyl-carrier protein] methyl ester + NADP+ (R10122, EC 1.3.1.10). Catalysed by enoyl-[acyl-carrier protein] reductase I: fabI.
10. Pimeloyl-[acyl-carrier protein] methyl ester => Pimeloyl-[acyl-carrier protein]. Reaction R09725. No gene is listed for this step.

Further reactions
* Biotin => Biotinyl-5'-AMP. ATP + Biotin <=> Diphosphate + Biotinyl-5'-AMP (R01074, EC 6.3.4.15). Catalysed by BirA family transcriptional regulator, biotin operon repressor / biotin---[acetyl-CoA-carboxylase] ligase: birA (FVIR_GE00325).
* Biotinyl-5'-AMP => Holo-[carboxylase]. Biotinyl-5'-AMP + Apo-[carboxylase] <=> AMP + Holo-[carboxylase] (R05145, EC 6.3.4.15). Catalysed by BirA family transcriptional regulator, biotin operon repressor / biotin---[acetyl-CoA-carboxylase] ligase: birA.
